Lipid metabolism in senescent cells
Pan troglodytes pathway, WikiPathways WP5149
This pathway was inferred from Homo sapiens pathway WP5149.gpml (WP5149_r134714) with a 100.0% conversion rate.
Classified as: cellular senescence pathway; lipid metabolic pathway

Description of the affected lipid metabolism in senecent cells.

How the pathway is wired:
- PUFA => Free PUFA (catalysed by PLA2)
- Free PUFA => Lipid droplets
- Free PUFA => Oxylipin (catalysed by ALOX5, PTGS2)
- Lipid droplets => Free PUFA
- Oxylipin stimulates SLCO2A1
- SLCO2A1 stimulates HRAS
- HRAS stimulates TP53 [nucleus]
- TP53 [nucleus] drives transcription or translation of PTGS2 [nucleus]
- TP53 [nucleus] drives transcription or translation of CDKN1A [nucleus]
- PTGS2 [nucleus] stimulates [Oxylipin biosynthesis]
- CDKN1A [nucleus] stimulates [Cell cycle arrest]

Members (20): HRAS, PLA2G3, PTGS2, CDKN1A, SLCO2A1, ALOX5, TP53, PLA2G2D, PLA2G4A, PLA2G4C, PLA2G4D, PLA2G4E, PLA2G4F, PLA2G5, PLA2G6, PLA2G7, PLA2G10, PLA2G12A, PLA2G12B, PLA2G1B

Compounds: PUFA, Oxylipin, Free PUFA

Linked pathways: Cell cycle arrest; Oxylipin biosynthesis
Diagram labels: Plasma membrane; SASP Senescence-associated secretory phenotype; Subset PLA2 isozymes; Cytosol
References:
- Wiley CD et al. (2021) The metabolic roots of senescence: mechanisms and opportunities for intervention. Nat Metab. PMID 34663974